Organism: Oropetium thomaeum
Source: MapMan bin assignment (PLAZA 5.0)

Genes assigned to this bin (2):
- Ot_Chr4_gn34953
- Ot_Chr7_gn37741

MapMan bin: Protein homeostasis > proteolysis > cysteine-type peptidase activities > C15-class pyrrolidone-carboxylate peptidase
Identifier: 19.4.1.4
Parent bin: Protein homeostasis > proteolysis > cysteine-type peptidase activities
